Chorismate biosynthesis in Arabidopsis thaliana

Class: Metabolic intermediate biosynthesis. Proteins placed by automatic annotation (unreviewed entries).

Sub-pathway: chorismate from D-erythrose 4-phosphate and phosphoenolpyruvate
Step 1 of 7: 3-deoxy-7-phosphoheptulonate synthase (EC 2.5.1.54). Genes: At4g33510 (B9DHW4), DHS2 (At4g33510, F4JIZ3), Q8LAR5, At1g22410 (Q9SK84)
  D-erythrose 4-phosphate + phosphoenolpyruvate + H2O = 7-phospho-2-dehydro-3-deoxy-D-arabino-heptonate + phosphate [RHEA:14717]
Step 5 of 7: shikimate kinase (EC 2.7.1.71). Genes: SK1 (At2g21940, A8MRG1), SK2 (At4g39540, F4JW33)
  shikimate + ATP = 3-phosphoshikimate + ADP + H(+) [RHEA:13121]
Step 6 of 7: 3-phosphoshikimate 1-carboxyvinyltransferase (EC 2.5.1.19). Genes: EPSPS (At1g48860, F4I035), Q8LC97, At2g45300 (A0A1P8B1E5)
  3-phosphoshikimate + phosphoenolpyruvate = 5-O-(1-carboxyvinyl)-3-phosphoshikimate + phosphate [RHEA:21256]
Step 7 of 7: chorismate synthase (EC 4.2.3.5). Genes: EMB1144 (At1g48850, F4I032), At1g48850 (Q0WUP7)
  5-O-(1-carboxyvinyl)-3-phosphoshikimate = chorismate + phosphate [RHEA:21020]

Not placed at a step:
Other members. Genes: EPSPS (At1g48860, Q7EWJ9)
